Phytoene biosynthesis in Nocardia neocaledoniensis

Class: Carotenoid biosynthesis. Proteins placed by automatic annotation (unreviewed entries).

Other members. Genes: DFR69_11467 (A0A317N4I1)
